Organism: Triticum turgidum
Source: MapMan bin assignment (PLAZA 5.0)

Genes assigned to this bin (2):
- TRITD3Av1G155690
- TRITD3Bv1G135290

MapMan bin: External stimuli response > carbon dioxide > sensing and signalling > signal transducer kinase (CBC)
Identifier: 26.2.1.4
Parent bin: External stimuli response > carbon dioxide > sensing and signalling
